Chorismate biosynthesis in Byssothecium circinans

Class: Metabolic intermediate biosynthesis. Proteins placed by automatic annotation (unreviewed entries).

Sub-pathway: chorismate from D-erythrose 4-phosphate and phosphoenolpyruvate
Step 1 of 7: 3-deoxy-7-phosphoheptulonate synthase (EC 2.5.1.54). Genes: CC80DRAFT_591675 (A0A6A5U483), CC80DRAFT_488947 (A0A6A5U9J4)
  D-erythrose 4-phosphate + phosphoenolpyruvate + H2O = 7-phospho-2-dehydro-3-deoxy-D-arabino-heptonate + phosphate [RHEA:14717]
Step 6 of 7: 3-phosphoshikimate 1-carboxyvinyltransferase (EC 2.5.1.19); 3-dehydroquinate synthase (EC 4.2.3.4); 3-dehydroquinate dehydratase (EC 4.2.1.10); shikimate dehydrogenase (NADP(+)) (EC 1.1.1.25); shikimate kinase (EC 2.7.1.71). Genes: CC80DRAFT_495932 (A0A6A5TIN2)
  3-phosphoshikimate + phosphoenolpyruvate = 5-O-(1-carboxyvinyl)-3-phosphoshikimate + phosphate [RHEA:21256]
  7-phospho-2-dehydro-3-deoxy-D-arabino-heptonate = 3-dehydroquinate + phosphate [RHEA:21968]
  3-dehydroquinate = 3-dehydroshikimate + H2O [RHEA:21096]
  shikimate + NADP(+) = 3-dehydroshikimate + NADPH + H(+) [RHEA:17737]
  shikimate + ATP = 3-phosphoshikimate + ADP + H(+) [RHEA:13121]
Step 7 of 7: chorismate synthase (EC 4.2.3.5). Genes: CC80DRAFT_439003 (A0A6A5UGV3)
  5-O-(1-carboxyvinyl)-3-phosphoshikimate = chorismate + phosphate [RHEA:21020]
